Pathway: Glycerophospholipid metabolism - Desulfofarcimen acetoxidans
KEGG pathway dae00564
Organism: Desulfofarcimen acetoxidans (Prokaryotes > Bacteria > Clostridia > Desulfofarcimen)
The steps and any description are KEGG's general ones. This genome's genes are matched to them by orthology.
Class: Metabolism > Lipid metabolism

Phosphatidylethanolamine (PE) biosynthesis, PA => PS => PE (module M00093, complete in this genome)
1. Phosphatidate => CDP-diacylglycerol. CTP + Phosphatidate <=> Diphosphate + CDP-diacylglycerol (R01799, EC 2.7.7.41). Catalysed by phosphatidate cytidylyltransferase: Dtox_3206.
2. CDP-diacylglycerol => Phosphatidylserine. CDP-diacylglycerol + L-Serine <=> CMP + Phosphatidylserine (R01800, EC 2.7.8.8). Catalysed by CDP-diacylglycerol---serine O-phosphatidyltransferase: Dtox_2947.
3. Phosphatidylserine => Phosphatidylethanolamine. Phosphatidylserine <=> Phosphatidylethanolamine + CO2 (R02055, EC 4.1.1.65). Catalysed by phosphatidylserine decarboxylase: Dtox_2946.

Further reactions
* sn-Glycerol 3-phosphate <=> Glycerone phosphate. sn-Glycerol 3-phosphate + NAD+ <=> Glycerone phosphate + NADH + H+ (R00842, EC 1.1.1.94). Catalysed by glycerol-3-phosphate dehydrogenase (NAD(P)+): Dtox_2110.
* 1-Acyl-sn-glycerol 3-phosphate => Phosphatidate. Phosphatidate + CoA <=> 1-Acyl-sn-glycerol 3-phosphate + Acyl-CoA (R02241, EC 2.3.1.51). Catalysed by 1-acyl-sn-glycerol-3-phosphate acyltransferase: Dtox_2101.
* sn-Glycerol 3-phosphate <=> Glycerone phosphate. sn-Glycerol 3-phosphate + NADP+ <=> Glycerone phosphate + NADPH + H+ (R00844, EC 1.1.1.94). Catalysed by glycerol-3-phosphate dehydrogenase (NAD(P)+): Dtox_2110.
* sn-Glycerol 3-phosphate => 1-Acyl-sn-glycerol 3-phosphate. Acyl phosphate + sn-Glycerol 3-phosphate <=> 1-Acyl-sn-glycerol 3-phosphate + Orthophosphate (R12241, EC 2.3.1.275). Catalysed by acyl phosphate:glycerol-3-phosphate acyltransferase: Dtox_2109.
* 2-Acyl-sn-glycero-3-phosphoethanolamine => Phosphatidylethanolamine. Acyl-[acyl-carrier protein] + 2-Acyl-sn-glycero-3-phosphoethanolamine <=> Acyl-carrier protein + Phosphatidylethanolamine (R04864, EC 2.3.1.40). Catalysed by acyl-[acyl-carrier-protein]-phospholipid O-acyltransferase / long-chain-fatty-acid--[acyl-carrier-protein] ligase: Dtox_3826.
* CDP-diacylglycerol => Phosphatidylglycerophosphate. CDP-diacylglycerol + sn-Glycerol 3-phosphate <=> CMP + Phosphatidylglycerophosphate (R01801, EC 2.7.8.5). Catalysed by CDP-diacylglycerol---glycerol-3-phosphate 3-phosphatidyltransferase: Dtox_3109.
* Phosphatidylglycerophosphate => Phosphatidylglycerol. Phosphatidylglycerophosphate + H2O <=> Phosphatidylglycerol + Orthophosphate (R02029, EC 3.1.3.27). Catalysed by phosphatidylglycerophosphatase: Dtox_2747.
* Phosphatidylglycerol => Cardiolipin. 2 Phosphatidylglycerol <=> Cardiolipin + Glycerol (R07390, EC 2.7.8.-). Catalysed by cardiolipin synthase A/B: Dtox_1246.

Modules complete in this genome
* Phosphatidylethanolamine (PE) biosynthesis, PA => PS => PE (M00093)
